Pathway: Valine, leucine and isoleucine biosynthesis - Streptomyces scabiei
KEGG pathway scb00290
Organism: Streptomyces scabiei (Prokaryotes > Bacteria > Actinomycetota > Streptomyces)
The steps and any description are KEGG's general ones. This genome's genes are matched to them by orthology.
Class: Metabolism > Amino acid metabolism

[Valine/isoleucine biosynthesis, pyruvate => valine / 2-oxobutanoate => isoleucine (module M00019, complete in this genome)]
Step 1: Pyruvate => (S)-2-Acetolactate. (S)-2-Acetolactate + CO2 <=> 2 Pyruvate (R00226, EC 2.2.1.6). Catalysed by acetolactate synthase I/II/III large subunit: SCAB_27081, SCAB_89071, SCAB_58111; acetolactate synthase I/III small subunit: ilvN (SCAB_27071).
Step 2: (S)-2-Acetolactate <=> 3-Hydroxy-3-methyl-2-oxobutanoic acid (R05071, EC 1.1.1.86). Catalysed by ketol-acid reductoisomerase: ilvC (SCAB_27061).
Step 3: 3-Hydroxy-3-methyl-2-oxobutanoic acid <=> (R)-2,3-Dihydroxy-3-methylbutanoate. (R)-2,3-Dihydroxy-3-methylbutanoate + NADP+ <=> 3-Hydroxy-3-methyl-2-oxobutanoic acid + NADPH + H+ (R04440, EC 1.1.1.86). Catalysed by ketol-acid reductoisomerase: ilvC.
- Alternative to steps 2-3: (S)-2-Acetolactate => (R)-2,3-Dihydroxy-3-methylbutanoate. (R)-2,3-Dihydroxy-3-methylbutanoate + NADP+ <=> (S)-2-Acetolactate + NADPH + H+ (R04439, EC 1.1.1.86). Catalysed by ketol-acid reductoisomerase: ilvC.
Step 4: (R)-2,3-Dihydroxy-3-methylbutanoate => 3-Methyl-2-oxobutanoic acid. (R)-2,3-Dihydroxy-3-methylbutanoate <=> 3-Methyl-2-oxobutanoic acid + H2O (R04441, EC 4.2.1.9). Catalysed by dihydroxy-acid dehydratase: ilvD (SCAB_39291).
Step 5: 3-Methyl-2-oxobutanoic acid => L-Valine. L-Valine + 2-Oxoglutarate <=> 3-Methyl-2-oxobutanoic acid + L-Glutamate (R01214, EC 2.6.1.42). Catalysed by branched-chain amino acid aminotransferase: SCAB_26941, SCAB_74561.
Step 6: New starting compound: 2-Oxobutanoate => (S)-2-Aceto-2-hydroxybutanoate. Pyruvate + 2-Oxobutanoate <=> (S)-2-Aceto-2-hydroxybutanoate + CO2 (R08648, EC 2.2.1.6). Catalysed by acetolactate synthase I/II/III large subunit: SCAB_27081, SCAB_89071, SCAB_58111; acetolactate synthase I/III small subunit: ilvN.
Step 7: (S)-2-Aceto-2-hydroxybutanoate <=> (R)-3-Hydroxy-3-methyl-2-oxopentanoate (R05069, EC 1.1.1.86). Catalysed by ketol-acid reductoisomerase: ilvC.
Step 8: (R)-3-Hydroxy-3-methyl-2-oxopentanoate <=> (R)-2,3-Dihydroxy-3-methylpentanoate. (R)-2,3-Dihydroxy-3-methylpentanoate + NADP+ <=> (R)-3-Hydroxy-3-methyl-2-oxopentanoate + NADPH + H+ (R05068, EC 1.1.1.86). Catalysed by ketol-acid reductoisomerase: ilvC.
Step 9: (R)-2,3-Dihydroxy-3-methylpentanoate => (S)-3-Methyl-2-oxopentanoic acid. (R)-2,3-Dihydroxy-3-methylpentanoate <=> (S)-3-Methyl-2-oxopentanoic acid + H2O (R05070, EC 4.2.1.9). Catalysed by dihydroxy-acid dehydratase: ilvD.
Step 10: (S)-3-Methyl-2-oxopentanoic acid => L-Isoleucine. L-Isoleucine + 2-Oxoglutarate <=> (S)-3-Methyl-2-oxopentanoic acid + L-Glutamate (R02199, EC 2.6.1.42). Catalysed by branched-chain amino acid aminotransferase: SCAB_26941, SCAB_74561.

[Leucine biosynthesis, 2-oxoisovalerate => 2-oxoisocaproate (module M00432, complete in this genome)]
Step 1: 3-Methyl-2-oxobutanoic acid + Acetyl-CoA => alpha-Isopropylmalate. alpha-Isopropylmalate + CoA <=> Acetyl-CoA + 3-Methyl-2-oxobutanoic acid + H2O (R01213, EC 2.3.3.13). Catalysed by 2-isopropylmalate synthase: SCAB_26871, leuA (SCAB_61851).
Step 2: alpha-Isopropylmalate <=> (2R,3S)-3-Isopropylmalate. alpha-Isopropylmalate <=> 2-Isopropylmaleate + H2O (R03968, EC 4.2.1.33). Catalysed by 3-isopropylmalate/(R)-2-methylmalate dehydratase large subunit: leuC (SCAB_26611); 3-isopropylmalate/(R)-2-methylmalate dehydratase small subunit: leuD (SCAB_26601). Then: (2R,3S)-3-Isopropylmalate <=> 2-Isopropylmaleate + H2O (R04001, EC 4.2.1.33). Catalysed by 3-isopropylmalate/(R)-2-methylmalate dehydratase large subunit: leuC; 3-isopropylmalate/(R)-2-methylmalate dehydratase small subunit: leuD.
Step 3: (2R,3S)-3-Isopropylmalate => 4-Methyl-2-oxopentanoate. (2R,3S)-3-Isopropylmalate + NAD+ <=> (2S)-2-Isopropyl-3-oxosuccinate + NADH + H+ (R04426, EC 1.1.1.85). Catalysed by 3-isopropylmalate dehydrogenase: SCAB_3581, leuB (SCAB_26951). Then: 4-Methyl-2-oxopentanoate + CO2 <=> (2S)-2-Isopropyl-3-oxosuccinate (R01652). Non-enzymatic.

[Isoleucine biosynthesis, pyruvate => 2-oxobutanoate (module M00535, partly present)]
Step 1: Pyruvate => (R)-2-Methylmalate. Reaction R07399. No gene is listed for this step.
Step 2: (R)-2-Methylmalate => 2-Methylmaleate. (R)-2-Methylmalate <=> 2-Methylmaleate + H2O (R03896, EC 4.2.1.35). Catalysed by 3-isopropylmalate/(R)-2-methylmalate dehydratase large subunit: leuC; 3-isopropylmalate/(R)-2-methylmalate dehydratase small subunit: leuD.
Step 3: 2-Methylmaleate => D-erythro-3-Methylmalate. 2-Methylmaleate + H2O <=> D-erythro-3-Methylmalate (R03898, EC 4.2.1.35). Catalysed by 3-isopropylmalate/(R)-2-methylmalate dehydratase large subunit: leuC; 3-isopropylmalate/(R)-2-methylmalate dehydratase small subunit: leuD.
Step 4: D-erythro-3-Methylmalate => 2-Oxobutanoate. 2-Oxobutanoate + CO2 + NADH + H+ <=> D-erythro-3-Methylmalate + NAD+ (R00994, EC 1.1.1.85). Catalysed by 3-isopropylmalate dehydrogenase: SCAB_3581, leuB.

[Further reactions]
- L-Threonine => 2-Oxobutanoate. L-Threonine <=> 2-Oxobutanoate + Ammonia (R00996, EC 4.3.1.19). Catalysed by threonine dehydratase: SCAB_8031, SCAB_89841, SCAB_34331.
- 3-Methyl-2-oxobutanoic acid <=> L-Valine. L-Valine + Pyruvate <=> 3-Methyl-2-oxobutanoic acid + L-Alanine (R01215, EC 2.6.1.66). Catalysed by alanine-synthesizing transaminase: SCAB_18441, SCAB_33991.
- L-Leucine <=> 4-Methyl-2-oxopentanoate. L-Leucine + 2-Oxoglutarate <=> 4-Methyl-2-oxopentanoate + L-Glutamate (R01090, EC 2.6.1.42). Catalysed by branched-chain amino acid aminotransferase: SCAB_26941, SCAB_74561.

[Compounds on the reference map, across all species]
Pyruvate; Acetyl-CoA; 2-Oxobutanoate; L-Leucine; 3-Methyl-2-oxobutanoic acid; L-Valine; L-Threonine; 4-Methyl-2-oxopentanoate; L-Isoleucine; (S)-3-Methyl-2-oxopentanoic acid; 2-Methylmaleate; alpha-Isopropylmalate; (R)-2-Methylmalate; 2-Isopropylmaleate; 3-Hydroxy-3-methyl-2-oxobutanoic acid; (2S)-2-Isopropyl-3-oxosuccinate; (R)-2,3-Dihydroxy-3-methylbutanoate; (2R,3S)-3-Isopropylmalate; (S)-2-Aceto-2-hydroxybutanoate; (R)-2,3-Dihydroxy-3-methylpentanoate; (S)-2-Acetolactate; D-erythro-3-Methylmalate; (R)-3-Hydroxy-3-methyl-2-oxopentanoate

[Modules complete in this genome]
- Valine/isoleucine biosynthesis, pyruvate => valine / 2-oxobutanoate => isoleucine (M00019)
- Isoleucine biosynthesis, threonine => 2-oxobutanoate => isoleucine (M00570)
- Leucine biosynthesis, 2-oxoisovalerate => 2-oxoisocaproate (M00432)

[Related pathways]
- Glycine, serine and threonine metabolism; Valine, leucine and isoleucine degradation; Pyruvate metabolism
